Pathway: Glycerolipid metabolism - Borreliella yangtzensis
KEGG pathway byn00561
Organism: Borreliella yangtzensis (Prokaryotes > Bacteria > Spirochaetota > Borreliella)
Genes are placed on KEGG's reference pathway by orthology. The organism may not use every step.
Class: Metabolism > Lipid metabolism

[Reactions]
sn-Glycerol 3-phosphate => 1-Acyl-sn-glycerol 3-phosphate. sn-Glycerol 3-phosphate + Acyl-CoA <=> 1-Acyl-sn-glycerol 3-phosphate + CoA (R00851, EC 2.3.1.15). Catalysed by glycerol-3-phosphate O-acyltransferase: QIA34_02175.
1-Acyl-sn-glycerol 3-phosphate => Phosphatidate. Phosphatidate + CoA <=> 1-Acyl-sn-glycerol 3-phosphate + Acyl-CoA (R02241, EC 2.3.1.51). Catalysed by 1-acyl-sn-glycerol-3-phosphate acyltransferase: QIA34_00750.
Glycerol => sn-Glycerol 3-phosphate. ATP + Glycerol <=> ADP + sn-Glycerol 3-phosphate (R00847, EC 2.7.1.30). Catalysed by glycerol kinase: glpK (QIA34_01755).
1,2-Diacyl-sn-glycerol => 1,2-Diacyl-3-alpha-D-glucosyl-sn-glycerol. UDP-glucose + 1,2-Diacyl-sn-glycerol <=> UDP + 1,2-Diacyl-3-alpha-D-glucosyl-sn-glycerol (R10850, EC 2.4.1.337). Catalysed by 1,2-diacylglycerol 3-alpha-glucosyltransferase: QIA34_02815.
